# Efferocytosis - Nitrosomonas communis
KEGG pathway nco04148
Organism: Nitrosomonas communis (Prokaryotes > Bacteria > Betaproteobacteria > Nitrosomonas)
Derived from the reference map by orthology, which does not show that the pathway is active here.
Class: Cellular Processes > Transport and catabolism

Genes:
  AAW31_16865: arginase [K01476; EC 3.5.3.1]
  AAW31_08850: decarboxylase [K01581; EC 4.1.1.17]
  AAW31_05460: ubiquinol-cytochrome C reductase [K00411; EC 7.1.1.8]
